EMBL GEMs Alteromonas australica H 17: genome-scale metabolic model of Alteromonas australica H 17
Built automatically with CarveMe from the RefSeq genome (Machado et al. 2018, PMID 30192979).

The model has 1665 reactions, 1183 metabolites and 813 genes. Metabolites by compartment: cytosol 820, periplasm 205, extracellular space 158.
The model file names no subsystems; reactions are grouped by the subsystem or pathway that their identifiers have in BiGG, VMH, KEGG or MetaCyc, so a group may be only a fragment of its pathway.

Subsystems (reactions, genes):
- Glycerophospholipid metabolism: 176, 18
- Exchange and demand reactions: 161, 0
- Cofactor and Prosthetic Group Biosynthesis: 136, 124
- Transport, Inner Membrane: 129, 36
- Cell Envelope Biosynthesis: 110, 43
- Nucleotide Salvage Pathway: 83, 65
- Alternate Carbon Metabolism: 77, 74
- Transport, Outer Membrane Porin: 69, 5
- Transport: 58, 47
- Membrane Lipid Metabolism: 58, 33
- Lipopolysaccharide Biosynthesis / Recycling: 39, 27
- Transport, extracellular: 34, 22
- Arginine and proline metabolism: 33, 31
- Inorganic Ion Transport and Metabolism: 30, 23
- Transport, Outer Membrane: 26, 8
- Murein Recycling: 26, 17
- Purine and Pyrimidine Biosynthesis: 23, 21
- Oxidative Phosphorylation: 23, 39
- Glycolysis / Gluconeogenesis: 21, 26
- Valine, leucine, and isoleucine metabolism: 20, 14
- Tyrosine, Tryptophan, and Phenylalanine Metabolism: 19, 19
- Reactions with no subsystem: 19, 11
- Methionine Metabolism: 15, 15
- Pentose phosphate pathway: 14, 13
- Threonine and Lysine Metabolism: 13, 16
- Folate Metabolism: 12, 16
- Murein Biosynthesis: 12, 6
- Cysteine Metabolism: 11, 22
- Citric Acid Cycle: 10, 17
- Histidine metabolism: 10, 11
- Pyruvate metabolism: 9, 8
- Glycine and Serine Metabolism: 9, 12
- Amino acids and related molecules: 8, 5
- 4 hydroxyphenylacetate catabolism: 7, 2
- Nitrogen metabolism: 7, 8
- Alanine and Aspartate Metabolism: 7, 8
- Carbohydrates and related molecules: 7, 3
- Anaplerotic Reactions: 7, 9
- Lysine metabolism: 6, 5
- Glutamate metabolism: 6, 8
- Tyrosine metabolism: 5, 4
- Amino Acid Metabolism: 5, 5
- Methylglyoxal Metabolism: 5, 8
- Aromatic Compound degradation: 5, 2
- Fatty Acid Metabolism: 5, 6
- Aromatic Compounds Degradation, B Ketoadipate pathway: 4, 1
- Lipids: 4, 1
- NAD Metabolism: 4, 2
- Butanoate metabolism: 3, 2
- Glycerolipid metabolism: 3, 6
- Nucleotides: 3, 3
- Purine metabolism: 3, 1
- Energy Metabolism: 3, 0
- Central Metabolism: 3, 6
- Galactose metabolism: 3, 1
- Glycine, serine, alanine, and threonine metabolism: 3, 2
- Fatty Acid Degradation: 2, 2
- Vitamins and Cofactor Biosynthesis: 2, 2
- Sulfur metabolism: 2, 3
- Glycine, serine and threonine metabolism: 2, 2
- Other Amino Acid Metabolism: 2, 2
- Putative Transporters: 2, 1
- Folate biosynthesis: 2, 1
- Pyrimidine catabolism: 2, 1
- Riboflavin metabolism: 2, 2
- Fructose and mannose metabolism: 2, 0
- Glyoxylate and dicarboxylate metabolism: 2, 3
- Biomass and maintenance functions: 2, 3
- Gluconeogenesis: 2, 1
- Respiration: 2, 2
- Xylan Metabolism: 2, 1
- Benzoate degradation: 1, 0
- Urea cycle and metabolism of amino groups: 1, 1
- Carbohydrate Metabolism: 1, 0
- IMP Biosynthesis: 1, 2
- Stickland Reaction: 1, 1
- Redox Metabolism: 1, 1
- Starch metabolism: 1, 1
- Alternate Carbon and Nitrogen source, Amines and Polyamines Metabolism: 1, 1
- Tetrahydrobiopterin: 1, 0
- Valine, leucine and isoleucine degradation: 1, 0
- Fatty acid activation: 1, 1
- Glyoxylate Metabolism: 1, 1
- Glycogen Metabolism: 1, 1
- Calvin cycle/Pentose phosphate pathway: 1, 1
- Glutathione metabolism: 1, 2
- Terpenoid backbone biosynthesis: 1, 1
- Citrate cycle (TCA cycle): 1, 1
- Laminarine Metabolism: 1, 1
- Starch and sucrose metabolism: 1, 1
- Polyprenyl Metabolism: 1, 1
- Inositol phosphate metabolism: 1, 0
- 1 2 Propanediol Catabolism: 1, 0
- Inositol Metabolism: 1, 1
- Propanoate metabolism: 1, 3
- Other: 1, 0
- TCA cycle: 1, 1
- Homogentisate Pathway: 1, 1
- Alternate Carbon source: 1, 0
- Secondary transporters: 1, 1
- Oxidoreduction of electron transfer metabolites: 1, 1
- SUCC transport: 1, 1
- Cofactor and Prosthetic Group Metabolism: 1, 2
- UREA CYCLE: 1, 7
- Nucleotides and nucleic acids: 1, 1

Biomass reaction Biomass reaction: 0.000215957 10-Formyltetrahydrofolate + 0.497466 L-Alanine + 0.000215957 S-Adenosyl-L-methionine + 0.286451 L-Arginine + 0.233442 L-Asparagine + 0.233442 L-Aspartate + 52.4155 ATP + 0.00504062 Calcium + 0.00504062 Chloride + 0.000557809 Coenzyme A + 9.68419e-05 Co2+ + 0.129292 CTP + 0.000686609 Cu2+ + 0.0886878 L-Cysteine + 0.0253397 DATP + 0.0261638 DCTP + 0.0261638 DGTP + 0.0253397 DTTP + 0.000215957 Flavin adenine dinucleotide oxidized + 0.00650293 Fe2+ + 0.00756142 Fe3+ + 0.254849 L-Glutamine + 0.254849 L-Glutamate + 0.59329 Glycine + 0.208303 GTP + 47.0666 H2O + 0.0917461 L-Histidine + 0.281354 L-Isoleucine + 0.189029 Potassium + 0.436303 L-Leucine + 0.332324 L-Lysine + 0.148832 L-Methionine + 0.00840103 Magnesium + 0.000215957 5,10-Methylenetetrahydrofolate + 0.000669178 Mn2+ + 9.68419e-05 Menaquinol 8 + 0.00177318 Nicotinamide adenine dinucleotide + 0.000432883 Nicotinamide adenine dinucleotide phosphate + 0.179414 L-Phenylalanine + 0.214074 L-Proline + 0.000215957 Pyridoxal 5'-phosphate + 0.000215957 Riboflavin + 0.208977 L-Serine + 0.004201 Sulfate + 0.000215957 5,6,7,8-Tetrahydrofolate + 0.000215957 Thiamine diphosphate + 0.245675 L-Threonine + 0.0550478 L-Tryptophan + 0.133541 L-Tyrosine + 0.0968419 Undecaprenyl-diphospho-N-acetylmuramoyl-(N-acetylglucosamine)-L-ala-D-glu-meso-2,6-diaminopimeloyl-D-ala-D-ala + 0.139553 UTP + 0.409798 L-Valine + 0.000330231 Zinc => 52.2462 ADP + 52.2462 H+ + 52.242 Phosphate + 0.749462 Diphosphate